Pathway: Glycosaminoglycan degradation - Neurospora tetrasperma
KEGG pathway nte00531
Organism: Neurospora tetrasperma (Eukaryotes > Fungi > Ascomycetes > Sordariomycetes)
Projected from a reference pathway through KEGG orthologs, so not all of it need apply to this organism.
Class: Metabolism > Glycan biosynthesis and metabolism

Reactions
* (Gal)1 (GlcNAc)2 (S)1 => (Gal)1 (GlcNAc)1 (S)1. G13074 + H2O <=> G01391 + N-Acetyl-D-glucosamine (R07809, EC 3.2.1.52). Catalysed by hexosaminidase: NEUTE1DRAFT_114431 (NEUTE1DRAFT114431).
* (Gal)1 (GlcNAc)2 (S)2 => (Gal)1 (GlcNAc)1 (S)1. G13073 + H2O <=> G01391 + N-Acetyl-D-glucosamine 6-sulfate (R07810, EC 3.2.1.52). Catalysed by hexosaminidase: NEUTE1DRAFT_114431.
* (GlcA)1 (GlcNAc)2 <=> (GlcA)1 (GlcNAc)1. G00711 + H2O <=> G10008 + N-Acetyl-D-glucosamine (R10831, EC 3.2.1.52). Catalysed by beta-N-acetylhexosaminidase: NEUTE1DRAFT_124384 (NEUTE1DRAFT124384).
